5-methoxycarbonylmethyl-2-thiouridine-tRNA biosynthesis in Setophaga kirtlandii

Class: tRNA modification. Proteins placed by automatic annotation (unreviewed entries).

Other members. Genes: Elp2 (SETKIR_R00320, A0A7L0QRK1), Elp4 (SETKIR_R13134, A0A7L0QWU5), Urm1 (SETKIR_R06427, A0A7L0R4P0), Elp6 (SETKIR_R02905, A0A7L0R6A5)
